EMBL GEMs Algoriphagus zhangzhouensis DSM 25035: Glycine and Serine Metabolism
Organism: Algoriphagus zhangzhouensis DSM 25035
9 reactions and 11 genes.
The model file names no subsystems; reactions are grouped by the subsystem or pathway that their identifiers have in BiGG, VMH, KEGG or MetaCyc, so a group may be only a fragment of its pathway.

- Nicotinamide adenine dinucleotide phosphate + D-Serine <-> 2-Aminomalonate semialdehyde + H+ + Nicotinamide adenine dinucleotide phosphate - reduced in the cytosol. D-serine dehydrogenase, encoded by WP_073572608.1.
- Nicotinamide adenine dinucleotide phosphate + L-Serine <-> 2-Aminomalonate semialdehyde + H+ + Nicotinamide adenine dinucleotide phosphate - reduced in the cytosol. L-serine dehydrogenase (EC 1.1.1.276), encoded by WP_073572608.1.
- L-Serine + 5,6,7,8-Tetrahydrofolate <-> Glycine + H2O + 5,10-Methylenetetrahydrofolate in the cytosol. Glycine hydroxymethyltransferase, reversible (EC 2.1.2.1), encoded by WP_073571590.1.
- Acetyl-CoA + Glycine <-> L-2-Amino-3-oxobutanoate + Coenzyme A in the cytosol. Glycine C-acetyltransferase (EC 2.3.1.37), encoded by WP_073570038.1 or WP_073570486.1.
- ATP + (R)-Glycerate -> D-Glycerate 2-phosphate + ADP + H+ in the cytosol. Glycerate kinase (EC 2.7.1.31), encoded by WP_073570337.1.
- 3-Phospho-D-glycerate + Nicotinamide adenine dinucleotide -> 3-Phosphohydroxypyruvate + H+ + Nicotinamide adenine dinucleotide - reduced in the cytosol. Phosphoglycerate dehydrogenase (EC 1.1.1.95), encoded by WP_073570266.1 or WP_073571819.1.
- 3-Phosphohydroxypyruvate + L-Glutamate -> 2-Oxoglutarate + O-Phospho-L-serine in the cytosol. Phosphoserine transaminase (EC 2.6.1.52), encoded by WP_073572746.1.
- L-Serine -> Ammonium + Pyruvate in the cytosol. L-serine deaminase (EC 4.3.1.19), encoded by WP_073570427.1 and WP_073573182.1.
- Nicotinamide adenine dinucleotide + L-Threonine -> L-2-Amino-3-oxobutanoate + H+ + Nicotinamide adenine dinucleotide - reduced in the cytosol. L-threonine dehydrogenase (EC 1.1.1.103), encoded by WP_073571808.1.

Genes: WP_073572608.1, WP_073571590.1, WP_073570038.1, WP_073570486.1, WP_073570337.1, WP_073570266.1, WP_073571819.1, WP_073572746.1, WP_073570427.1, WP_073573182.1, WP_073571808.1